# Protein biosynthesis > aminoacyl-tRNA synthetase activities > serine-tRNA ligase

Organism: Cenchrus purpureus
Source: MapMan bin assignment (PLAZA 5.0)

Genes assigned to this bin (8):
- GWHGAORA001309
- GWHGAORA024378
- GWHGAORA054941
- GWHGAORA026602
- GWHGAORA026603
- GWHGAORA026612
- GWHGAORA026613
- GWHGAORA043386

Identifier: 17.2.18
Parent bin: Protein biosynthesis > aminoacyl-tRNA synthetase activities
